Putrescine biosynthesis I

Organism: Arachis hypogaea
Source: Plant Reactome R-AHY-1119447; GO: obsolete putrescine biosynthetic process from arginine (GO:0033388)

Inferred computationally, by protein orthology, from the curated rice pathway; names of forms and residue numbers follow that pathway's proteins.

Part of: Amine and polyamine biosynthesis

Steps:

Step 1. Arginine decarboxylase
Inputs: L-Arg
Outputs: CO2 + AGM
Compartment: cytosol
Enzyme or catalyst: Homologues of pyridoxal-dependent decarboxylase protein (LOC_OS06G04070.1), arginine decarboxylase activity (EC 4.1.1.19)
Where:
  L-Arg = L-argininium(1+)
  AGM = agmatinium(2+)
  Homologues of pyridoxal-dependent decarboxylase protein (LOC_OS06G04070.1) = any of LOC112736946, LOC112706483, arahy.Tifrunner.gnm2.ann2.Ah17g293900, LOC112789135
Leads on, in another pathway, to: Agmatine deiminase (in Putrescine biosynthesis II)

Participating genes (4): LOC112706483, LOC112736946, LOC112789135, arahy.Tifrunner.gnm2.ann2.Ah17g293900